Organism: Verticiella sediminum. Proteins placed by automatic annotation (unreviewed entries).

Sub-pathway: L-tryptophan from chorismate
Step 1 of 5: anthranilate synthase (EC 4.1.3.27). Genes: trpE (FOZ76_16265, A0A556AJ92)
  chorismate + L-glutamine = anthranilate + pyruvate + L-glutamate + H(+) [RHEA:21732]
Step 2 of 5: anthranilate phosphoribosyltransferase (EC 2.4.2.18). Genes: trpD (FOZ76_16395, A0A556AJC8)
  N-(5-phospho-beta-D-ribosyl)anthranilate + diphosphate = 5-phospho-alpha-D-ribose 1-diphosphate + anthranilate [RHEA:11768]
Step 3 of 5: phosphoribosylanthranilate isomerase (EC 5.3.1.24). Genes: trpF (FOZ76_10250, A0A556AS53)
  N-(5-phospho-beta-D-ribosyl)anthranilate = 1-(2-carboxyphenylamino)-1-deoxy-D-ribulose 5-phosphate [RHEA:21540]
Step 4 of 5: indole-3-glycerol-phosphate synthase (EC 4.1.1.48). Genes: trpC (FOZ76_16400, A0A556AJB2)
  1-(2-carboxyphenylamino)-1-deoxy-D-ribulose 5-phosphate + H(+) = (1S,2R)-1-C-(indol-3-yl)glycerol 3-phosphate + CO2 + H2O [RHEA:23476]
Step 5 of 5: tryptophan synthase (EC 4.2.1.20). Genes: trpB (FOZ76_10245, A0A556AS68), trpA (FOZ76_10240, A0A556ATQ2)
  (1S,2R)-1-C-(indol-3-yl)glycerol 3-phosphate + L-serine = D-glyceraldehyde 3-phosphate + L-tryptophan + H2O [RHEA:10532]

Pathway: L-tryptophan biosynthesis (amino-acid biosynthesis) in Verticiella sediminum.
